Glycogen biosynthesis in Guyparkeria halophila

Class: Glycan biosynthesis. Proteins placed by automatic annotation (unreviewed entries).

Member: glucose-1-phosphate adenylyltransferase (EC 2.7.7.27). Genes: glgC (GM160_06560, A0A6I6D642)
  alpha-D-glucose 1-phosphate + ATP + H(+) = ADP-alpha-D-glucose + diphosphate [RHEA:12120]
Member: starch synthase (EC 2.4.1.21). Genes: glgA (GM160_06570, A0A6I6CYV4)
  [(1->4)-alpha-D-glucosyl](n) + ADP-alpha-D-glucose = [(1->4)-alpha-D-glucosyl](n+1) + ADP + H(+) [RHEA:18189]
Other members. Genes: glgB (GM160_06565, A0A6I6D318)
